A KEGG organism pathway
Organism: Listeria ivanovii subsp. ivanovii PAM 55 (Prokaryotes > Bacteria > Bacilli > Listeria)
Genes are placed on KEGG's reference pathway by orthology. The organism may not use every step.

[Reaction sequence 1]
1. L-Aspartate => 4-Phospho-L-aspartate. ATP + L-Aspartate <=> ADP + 4-Phospho-L-aspartate (R00480, EC 2.7.2.4). Catalysed by aspartate kinase: LIV_1172, LIV_1395.
2. 4-Phospho-L-aspartate => L-Aspartate 4-semialdehyde. L-Aspartate 4-semialdehyde + Orthophosphate + NADP+ <=> 4-Phospho-L-aspartate + NADPH + H+ (R02291, EC 1.2.1.11). Catalysed by aspartate-semialdehyde dehydrogenase: LIV_1396.
3. L-Aspartate 4-semialdehyde => (2S,4S)-4-Hydroxy-2,3,4,5-tetrahydrodipicolinate. L-Aspartate 4-semialdehyde + Pyruvate <=> (2S,4S)-4-Hydroxy-2,3,4,5-tetrahydrodipicolinate + H2O (R10147, EC 4.3.3.7). Catalysed by 4-hydroxy-tetrahydrodipicolinate synthase: LIV_1394.
4. (2S,4S)-4-Hydroxy-2,3,4,5-tetrahydrodipicolinate => 2,3,4,5-Tetrahydrodipicolinate. 2,3,4,5-Tetrahydrodipicolinate + NAD+ + H2O <=> (2S,4S)-4-Hydroxy-2,3,4,5-tetrahydrodipicolinate + NADH + H+ (R04198, EC 1.17.1.8). Catalysed by 4-hydroxy-tetrahydrodipicolinate reductase: dapB (LIV_1887). Alternatively: 2,3,4,5-Tetrahydrodipicolinate + NADP+ + H2O <=> (2S,4S)-4-Hydroxy-2,3,4,5-tetrahydrodipicolinate + NADPH + H+ (R04199, EC 1.17.1.8). Catalysed by 4-hydroxy-tetrahydrodipicolinate reductase: dapB.
5. 2,3,4,5-Tetrahydrodipicolinate => N-Acetyl-L-2-amino-6-oxopimelate. 2,3,4,5-Tetrahydrodipicolinate + Acetyl-CoA + H2O <=> N-Acetyl-L-2-amino-6-oxopimelate + CoA (R04364, EC 2.3.1.89). Catalysed by tetrahydrodipicolinate N-acetyltransferase: LIV_0956.
6. N-Acetyl-L-2-amino-6-oxopimelate => N6-Acetyl-LL-2,6-diaminoheptanedioate. N6-Acetyl-LL-2,6-diaminoheptanedioate + 2-Oxoglutarate <=> N-Acetyl-L-2-amino-6-oxopimelate + L-Glutamate (R04467, EC 2.6.1.-). Catalysed by aminotransferase: LIV_0951.
7. N6-Acetyl-LL-2,6-diaminoheptanedioate <=> LL-2,6-Diaminoheptanedioate. N6-Acetyl-LL-2,6-diaminoheptanedioate + H2O <=> Acetate + LL-2,6-Diaminoheptanedioate (R02733, EC 3.5.1.47). Catalysed by N-acetyldiaminopimelate deacetylase: LIV_0957.
8. LL-2,6-Diaminoheptanedioate <=> meso-2,6-Diaminoheptanedioate (R02735, EC 5.1.1.7). Catalysed by diaminopimelate epimerase: LIV_1999.
9. meso-2,6-Diaminoheptanedioate => L-Lysine. meso-2,6-Diaminoheptanedioate <=> L-Lysine + CO2 (R00451, EC 4.1.1.20). Catalysed by diaminopimelate decarboxylase: lysA (LIV_1932).

[Reaction sequence 2 (genes listed for only part of it)]
1. L-Aspartate => 4-Phospho-L-aspartate. Reaction R00480 (LIV_1172, LIV_1395), as in step 1 of reaction sequence 1.
2. 4-Phospho-L-aspartate => L-Aspartate 4-semialdehyde. Reaction R02291 (LIV_1396), as in step 2 of reaction sequence 1.
3. L-Aspartate 4-semialdehyde => (2S,4S)-4-Hydroxy-2,3,4,5-tetrahydrodipicolinate. Reaction R10147 (LIV_1394), as in step 3 of reaction sequence 1.
4. (2S,4S)-4-Hydroxy-2,3,4,5-tetrahydrodipicolinate => 2,3,4,5-Tetrahydrodipicolinate. Reaction R04198 (dapB), as in step 4 of reaction sequence 1. Alternatively: Reaction R04199 (dapB), as in step 4 of reaction sequence 1.
5. 2,3,4,5-Tetrahydrodipicolinate => N-Succinyl-2-L-amino-6-oxoheptanedioate. Reaction R04365. No gene is listed for this step.
6. N-Succinyl-2-L-amino-6-oxoheptanedioate <=> N-Succinyl-LL-2,6-diaminoheptanedioate. N-Succinyl-LL-2,6-diaminoheptanedioate + 2-Oxoglutarate <=> N-Succinyl-2-L-amino-6-oxoheptanedioate + L-Glutamate (R04475, EC 2.6.1.17). Catalysed by acetylornithine/N-succinyldiaminopimelate aminotransferase: argD (LIV_1545).
7. N-Succinyl-LL-2,6-diaminoheptanedioate => LL-2,6-Diaminoheptanedioate. N-Succinyl-LL-2,6-diaminoheptanedioate + H2O <=> Succinate + LL-2,6-Diaminoheptanedioate (R02734, EC 3.5.1.18). Catalysed by succinyl-diaminopimelate desuccinylase: LIV_0241, LIV_1586.
8. LL-2,6-Diaminoheptanedioate <=> meso-2,6-Diaminoheptanedioate. Reaction R02735 (LIV_1999), as in step 8 of reaction sequence 1.
9. meso-2,6-Diaminoheptanedioate => L-Lysine. Reaction R00451 (lysA), as in step 9 of reaction sequence 1.

[Further reactions]
meso-2,6-Diaminoheptanedioate => UDP-N-acetylmuramoyl-L-alanyl-gamma-D-glutamyl-meso-2,6-diaminopimelate. ATP + UDP-N-acetylmuramoyl-L-alanyl-D-glutamate + meso-2,6-Diaminoheptanedioate <=> ADP + Orthophosphate + UDP-N-acetylmuramoyl-L-alanyl-gamma-D-glutamyl-meso-2,6-diaminopimelate (R02788, EC 6.3.2.13). Catalysed by UDP-N-acetylmuramoyl-L-alanyl-D-glutamate--2,6-diaminopimelate ligase: murE (LIV_2017).
UDP-N-acetylmuramoyl-L-alanyl-gamma-D-glutamyl-meso-2,6-diaminopimelate => UDP-N-acetylmuramoyl-L-alanyl-D-glutamyl-6-carboxy-L-lysyl-D-alanyl-D-alanine. ATP + UDP-N-acetylmuramoyl-L-alanyl-gamma-D-glutamyl-meso-2,6-diaminopimelate + D-Alanyl-D-alanine <=> ADP + Orthophosphate + UDP-N-acetylmuramoyl-L-alanyl-D-glutamyl-6-carboxy-L-lysyl-D-alanyl-D-alanine (R04617, EC 6.3.2.10). Catalysed by UDP-N-acetylmuramoyl-tripeptide--D-alanyl-D-alanine ligase: murF (LIV_0794).
L-Homoserine <=> L-Aspartate 4-semialdehyde. L-Homoserine + NAD+ <=> L-Aspartate 4-semialdehyde + NADH + H+ (R01773, EC 1.1.1.3). Catalysed by homoserine dehydrogenase: hom (LIV_2457).
L-Homoserine <=> L-Aspartate 4-semialdehyde. L-Homoserine + NADP+ <=> L-Aspartate 4-semialdehyde + NADPH + H+ (R01775, EC 1.1.1.3). Catalysed by homoserine dehydrogenase: hom.

This pathway is Lysine biosynthesis - Listeria ivanovii subsp. ivanovii PAM 55.
KEGG pathway liv00300
Class: Metabolism > Amino acid metabolism

[Modules complete in this genome]
Lysine biosynthesis, acetyl-DAP pathway, aspartate => lysine (M00525)
